Pathway: Arachidonic acid metabolism - Drosophila virilis
KEGG pathway dvi00590
Organism: Drosophila virilis (Eukaryotes > Animals > Insects > Diptera)
Derived from the reference map by orthology, which does not show that the pathway is active here.
Class: Metabolism > Lipid metabolism

Reactions:
Phosphatidylcholine <=> Arachidonate. Phosphatidylcholine + H2O <=> 1-Acyl-sn-glycero-3-phosphocholine + Arachidonate (R01317, EC 3.1.1.4). Catalysed by secretory phospholipase A2: GXIVsPLA2 (6622119), sPLA2 (6626206), GIIIspla2 (6632040), 6633565; calcium-independent phospholipase A2: iPLA2-VIA (6622506).
Prostaglandin H2 <=> Prostaglandin E2 (R02265, EC 5.3.99.3). Catalysed by microsomal prostaglandin-E synthase 2: Su(P) (6622949); cytosolic prostaglandin-E synthase: p23 (6630120).
Prostaglandin H2 <=> Prostaglandin D2 (R02266, EC 5.3.99.2). Catalysed by prostaglandin-H2 D-isomerase / glutathione transferase: GstS1 (6625117).
Leukotriene A4 => Leukotriene B4. Leukotriene A4 + H2O <=> Leukotriene B4 (R03057, EC 3.3.2.6). Catalysed by leukotriene-A4 hydrolase: 6627329.
Leukotriene C4 => Leukotriene D4. Leukotriene C4 + H2O <=> Leukotriene D4 + L-Glutamate (R09875, EC 3.4.19.14). Catalysed by gamma-glutamyltranspeptidase / glutathione hydrolase / leukotriene-C4 hydrolase: 6633412, Ggt-1 (6635436).
